Organism: Oropetium thomaeum
Source: MapMan bin assignment (PLAZA 5.0)

SWI/SNF complexes (29):
Ot_Chr10_g26673, Ot_Chr1_g02619, Ot_Chr1_g14136, Ot_Chr1_g18472, Ot_Chr1_g19989, Ot_Chr1_g26105, Ot_Chr1_gn30528, Ot_Chr1_gn31006, Ot_Chr2_g10811, Ot_Chr2_g15999, Ot_Chr2_gn32305, Ot_Chr3_g07281, Ot_Chr3_g19432, Ot_Chr4_g00494, Ot_Chr4_g07465, Ot_Chr4_g07609, Ot_Chr4_g07958, Ot_Chr4_g22636, Ot_Chr4_g23625, Ot_Chr4_gn35362, Ot_Chr5_g15477, Ot_Chr5_gn36141, Ot_Chr6_g08777, Ot_Chr6_g08822, Ot_Chr6_g22798,
Ot_Chr6_g23823, Ot_Chr7_g13445, Ot_Chr9_gn39691, Ot_Un81_g15509

ISWI complexes (17):
Ot_Chr1_g09314 Ot_Chr1_g11458 Ot_Chr2_gn32104 Ot_Chr2_gn33058 Ot_Chr3_g07308 Ot_Chr3_g11647 Ot_Chr3_gn33819 Ot_Chr4_g07903 Ot_Chr5_g02932 Ot_Chr5_g03894 Ot_Chr7_g10300 Ot_Chr7_g23114 Ot_Chr7_g26893 Ot_Chr9_g02165 Ot_Chr9_g14711 Ot_Un1_gn40775 Ot_Un66_gn41079

INO80 complex (6):
Ot_Chr3_g07108 Ot_Chr10_g21864 Ot_Chr10_g17057 Ot_Chr6_g02004 Ot_Chr4_g01354 Ot_Chr10_g24106

SWR1 complex (9):
Ot_Chr1_g21091, Ot_Chr4_g21331, Ot_Chr3_g18818, Ot_Chr1_g18459, Ot_Chr2_g05661, Ot_Un89_g13630, Ot_Chr5_g03697, Ot_Chr10_g17035, Ot_Chr4_g08037

ALC1 complex (1):
Ot_Chr4_g21284

ETL1 complex (1):
Ot_Chr6_g01397

CHD activities (4):
Ot_Chr2_g17311, Ot_Chr7_g10308, Ot_Chr7_g13389, Ot_Un150_gn40249

Other activities (17):
Ot_Chr1_g04304, Ot_Chr9_g23264, Ot_Chr7_g13444, Ot_Chr3_g18006, Ot_Chr1_g11324, Ot_Chr7_g10424, Ot_Chr7_g16742, Ot_Chr4_g08294, Ot_Chr7_g10385, Ot_Chr6_g01775, Ot_Chr3_g06840, Ot_Chr3_gn34390, Ot_Chr1_g19958, Ot_Chr6_gn37196, Ot_Chr7_g10195, Ot_Chr1_g24925, Ot_Chr3_g09960

MapMan bin: Chromatin organisation > nucleosome remodeling
Identifier: 12.4
Parent bin: Chromatin organisation
Child terms with annotated genes: Chromatin organisation > nucleosome remodeling > SWI/SNF chromatin remodeling complexes (29); Chromatin organisation > nucleosome remodeling > ISWI chromatin remodeling complexes (17); Chromatin organisation > nucleosome remodeling > INO80 chromatin remodeling complex (6); Chromatin organisation > nucleosome remodeling > SWR1 chromatin remodeling complex (9); Chromatin organisation > nucleosome remodeling > ALC1 chromatin remodeling complex (1); Chromatin organisation > nucleosome remodeling > ETL1 chromatin remodeling complex (1); Chromatin organisation > nucleosome remodeling > CHD chromatin remodeling activities (4); Chromatin organisation > nucleosome remodeling > other chromatin remodeling activities (17)
